L-lysine biosynthesis via DAP pathway in Streptomyces hawaiiensis

Class: Amino-acid biosynthesis. Proteins placed by automatic annotation (unreviewed entries).

Sub-pathway: (S)-tetrahydrodipicolinate from L-aspartate
Step 1 of 4: aspartate kinase (EC 2.7.2.4). Genes: CEB94_22150 (A0A6G5RI44)
  L-aspartate + ATP = 4-phospho-L-aspartate + ADP [RHEA:23776]
Step 2 of 4: aspartate-semialdehyde dehydrogenase (EC 1.2.1.11). Genes: asd (CEB94_14365, A0A6G5RDG1), asd (CEB94_22155, A0A6G5RGI6)
  L-aspartate 4-semialdehyde + phosphate + NADP(+) = 4-phospho-L-aspartate + NADPH + H(+) [RHEA:24284]
Step 3 of 4: 4-hydroxy-tetrahydrodipicolinate synthase (EC 4.3.3.7). Genes: dapA (CEB94_10195, A0A6G5RC52), dapA (CEB94_30060, A0A6G5RLB2)
  L-aspartate 4-semialdehyde + pyruvate = (2S,4S)-4-hydroxy-2,3,4,5-tetrahydrodipicolinate + H2O + H(+) [RHEA:34171]
Step 4 of 4: 4-hydroxy-tetrahydrodipicolinate reductase (EC 1.17.1.8). Genes: dapB (CEB94_30035, A0A6G5RL81)
  (S)-2,3,4,5-tetrahydrodipicolinate + NADP(+) + H2O = (2S,4S)-4-hydroxy-2,3,4,5-tetrahydrodipicolinate + NADPH + H(+) [RHEA:35331]
  (S)-2,3,4,5-tetrahydrodipicolinate + NAD(+) + H2O = (2S,4S)-4-hydroxy-2,3,4,5-tetrahydrodipicolinate + NADH + H(+) [RHEA:35323]

Sub-pathway: LL-2,6-diaminopimelate from (S)-tetrahydrodipicolinate (succinylase route)
Step 1 of 3: 2,3,4,5-tetrahydropyridine-2,6-dicarboxylate N-succinyltransferase (EC 2.3.1.117). Genes: dapD (CEB94_10215, A0A6G5RBJ8)
  (S)-2,3,4,5-tetrahydrodipicolinate + succinyl-CoA + H2O = (S)-2-succinylamino-6-oxoheptanedioate + CoA [RHEA:17325]

Sub-pathway: DL-2,6-diaminopimelate from LL-2,6-diaminopimelate
Step 1 of 1: diaminopimelate epimerase (EC 5.1.1.7). Genes: dapF (CEB94_30325, A0A6G5RKV0)
  (2S,6S)-2,6-diaminopimelate = meso-2,6-diaminopimelate [RHEA:15393]

Sub-pathway: L-lysine from DL-2,6-diaminopimelate
Step 1 of 1: diaminopimelate decarboxylase (EC 4.1.1.20). Genes: lysA (CEB94_27945, A0A6G5RKZ6)
  meso-2,6-diaminopimelate + H(+) = L-lysine + CO2 [RHEA:15101]
